MapMan bin: Cytoskeleton organisation > nuclear dynamics
Species: Tripterygium wilfordii
Database: MapMan bin assignment (PLAZA 5.0)
Identifier: 20.4
Parent bin: Cytoskeleton organisation
Child terms with annotated genes: Cytoskeleton organisation > nuclear dynamics > nuclear envelope to cytoskeleton bridging (2); Cytoskeleton organisation > nuclear dynamics > nuclear movement (9); Cytoskeleton organisation > nuclear dynamics > nuclear shape determination (12)

Cytoskeleton organisation > nuclear dynamics > nuclear envelope to cytoskeleton bridging (2):
- TWI34G0012
- TWI60G1263

Cytoskeleton organisation > nuclear dynamics > nuclear movement (9):
- TWI14G0136
- TWI32G0890
- TWI32G1231
- TWI34G0100
- TWI34G0525
- TWI38G1795
- TWI39G1230
- TWI63G1132
- TWI75G0211

Cytoskeleton organisation > nuclear dynamics > nuclear shape determination (12):
TWI53G1363, TWI53G0594, TWI31G1272, TWI15G0564, TWI63G0215, TWI56G0029, TWI18G0049, TWI77G0068, TWI32G0776, TWI79G1631, TWI74G0426, TWI63G0078
